A KEGG organism pathway
Organism: Amycolatopsis albispora (Prokaryotes > Bacteria > Actinomycetota > Amycolatopsis)
Projected from a reference pathway through KEGG orthologs, so not all of it need apply to this organism.

Reactions:
Feruloyl-CoA => 4-Hydroxy-3-methoxyphenyl-beta-hydroxypropanoyl-CoA. Feruloyl-CoA + H2O <=> 4-Hydroxy-3-methoxyphenyl-beta-hydroxypropanoyl-CoA (R05772, EC 4.1.2.61). Catalysed by feruloyl-CoA hydratase/lyase: A4R43_08645.
4-Hydroxy-3-methoxyphenyl-beta-hydroxypropanoyl-CoA <=> 4-Hydroxy-3-methoxy-benzaldehyde + Acetyl-CoA (R05773, EC 4.1.2.61). Catalysed by feruloyl-CoA hydratase/lyase: A4R43_08645.

This pathway is Biosynthesis of various alkaloids - Amycolatopsis albispora.
KEGG pathway aab00996
Class: Metabolism > Biosynthesis of other secondary metabolites
